IMP biosynthesis via de novo pathway in Fermentimonas caenicola

Class: Purine metabolism. Proteins placed by automatic annotation (unreviewed entries).

Sub-pathway: IMP from 5-formamido-1-(5-phospho-D-ribosyl)imidazole-4-carboxamide
Step 1 of 1: IMP cyclohydrolase (EC 3.5.4.10); phosphoribosylaminoimidazolecarboxamide formyltransferase (EC 2.1.2.3). Genes: purH (ING2E5B_1327, A0A098C2C0)
  IMP + H2O = 5-formamido-1-(5-phospho-D-ribosyl)imidazole-4-carboxamide [RHEA:18445]
  (6R)-10-formyltetrahydrofolate + 5-amino-1-(5-phospho-beta-D-ribosyl)imidazole-4-carboxamide = 5-formamido-1-(5-phospho-D-ribosyl)imidazole-4-carboxamide + (6S)-5,6,7,8-tetrahydrofolate [RHEA:22192]

Sub-pathway: N(1)-(5-phospho-D-ribosyl)glycinamide from 5-phospho-alpha-D-ribose 1-diphosphate
Step 2 of 2: phosphoribosylamine--glycine ligase (EC 6.3.4.13). Genes: purD (ING2E5B_2106, A0A098C1S0)
  5-phospho-beta-D-ribosylamine + glycine + ATP = N(1)-(5-phospho-beta-D-ribosyl)glycinamide + ADP + phosphate + H(+) [RHEA:17453]

Sub-pathway: N(2)-formyl-N(1)-(5-phospho-D-ribosyl)glycinamide from N(1)-(5-phospho-D-ribosyl)glycinamide (10-formyl THF route)
Step 1 of 1: phosphoribosylglycinamide formyltransferase 1 (EC 2.1.2.2). Genes: purN (ING2E5B_2096, A0A098C1R0)
  N(1)-(5-phospho-beta-D-ribosyl)glycinamide + (6R)-10-formyltetrahydrofolate = N(2)-formyl-N(1)-(5-phospho-beta-D-ribosyl)glycinamide + (6S)-5,6,7,8-tetrahydrofolate + H(+) [RHEA:15053]

Sub-pathway: 5-amino-1-(5-phospho-D-ribosyl)imidazole from N(2)-formyl-N(1)-(5-phospho-D-ribosyl)glycinamide
Step 1 of 2: phosphoribosylformylglycinamidine synthase (EC 6.3.5.3). Genes: purL (ING2E5B_1817, A0A098C2A7)
  N(2)-formyl-N(1)-(5-phospho-beta-D-ribosyl)glycinamide + L-glutamine + ATP + H2O = 2-formamido-N(1)-(5-O-phospho-beta-D-ribosyl)acetamidine + L-glutamate + ADP + phosphate + H(+) [RHEA:17129]
Step 2 of 2: phosphoribosylformylglycinamidine cyclo-ligase (EC 6.3.3.1). Genes: ING2E5B_1015 (A0A098C024)
  2-formamido-N(1)-(5-O-phospho-beta-D-ribosyl)acetamidine + ATP = 5-amino-1-(5-phospho-beta-D-ribosyl)imidazole + ADP + phosphate + H(+) [RHEA:23032]

Sub-pathway: 5-amino-1-(5-phospho-D-ribosyl)imidazole-4-carboxylate from 5-amino-1-(5-phospho-D-ribosyl)imidazole (N5-CAIR route)
Step 2 of 2: 5-(carboxyamino)imidazole ribonucleotide mutase (EC 5.4.99.18). Genes: purE (ING2E5B_1212, A0A098C1Z9)
  5-carboxyamino-1-(5-phospho-D-ribosyl)imidazole + H(+) = 5-amino-1-(5-phospho-D-ribosyl)imidazole-4-carboxylate [RHEA:13193]

Sub-pathway: 5-amino-1-(5-phospho-D-ribosyl)imidazole-4-carboxamide from 5-amino-1-(5-phospho-D-ribosyl)imidazole-4-carboxylate
Step 1 of 2: phosphoribosylaminoimidazolesuccinocarboxamide synthase (EC 6.3.2.6). Genes: purC (ING2E5B_1947, A0A098C1C1)
  5-amino-1-(5-phospho-D-ribosyl)imidazole-4-carboxylate + L-aspartate + ATP = (2S)-2-[5-amino-1-(5-phospho-beta-D-ribosyl)imidazole-4-carboxamido]succinate + ADP + phosphate + 2 H(+) [RHEA:22628]
Step 2 of 2: adenylosuccinate lyase (EC 4.3.2.2). Genes: purB (ING2E5B_0989, A0A098C1D6)
  (2S)-2-[5-amino-1-(5-phospho-beta-D-ribosyl)imidazole-4-carboxamido]succinate = 5-amino-1-(5-phospho-beta-D-ribosyl)imidazole-4-carboxamide + fumarate [RHEA:23920]
  N(6)-(1,2-dicarboxyethyl)-AMP = fumarate + AMP [RHEA:16853]
